Glycerol degradation via glycerol kinase pathway in Sphingobacterium deserti

Class: Polyol metabolism. Proteins placed by automatic annotation (unreviewed entries).

Sub-pathway: sn-glycerol 3-phosphate from glycerol
Step 1 of 1: glycerol kinase (EC 2.7.1.30). Genes: glpK (DI53_2977, A0A0B8SZS5)
  glycerol + ATP = sn-glycerol 3-phosphate + ADP + H(+) [RHEA:21644]
